One subsystem of EMBL GEMs Gramella portivictoriae DSM 23547, a genome-scale metabolic model of Gramella portivictoriae DSM 23547: 19 reactions and 14 genes.
The model file names no subsystems; reactions are grouped by the subsystem or pathway that their identifiers have in BiGG, VMH, KEGG or MetaCyc, so a group may be only a fragment of its pathway.

1. 3-deoxy -D-manno-octulosonic -acid 8-phosphate synthase, EC 2.5.1.55
   D-Arabinose 5-phosphate + H2O + Phosphoenolpyruvate -> 3-Deoxy-D-manno-octulosonate 8-phosphate + Phosphate  (cytosol)
   Genes: WP_026915337.1

2. 3-deoxy-manno-octulosonate-8-phosphatase, EC 3.1.3.45
   H2O + 3-Deoxy-D-manno-octulosonate 8-phosphate -> 3-Deoxy-D-manno-2-octulosonate + Phosphate  (cytosol)
   Genes: WP_026916339.1

3. 3-deoxy-manno-octulosonate cytidylyltransferase, EC 2.7.7.38
   CTP + 3-Deoxy-D-manno-2-octulosonate -> CMP-3-deoxy-D-manno-octulosonate + Diphosphate  (cytosol)
   Genes: WP_026916351.1

4. 3-deoxy-D-manno-octulosonic acid transferase, EC 2.4.99.12
   CMP-3-deoxy-D-manno-octulosonate + 2,3,2'3'-Tetrakis(beta-hydroxymyristoyl)-D-glucosaminyl-1,6-beta-D-glucosamine 1,4'-bisphosphate -> CMP + H+ + KDO-lipid IV(A)  (cytosol)
   Genes: WP_026914246.1

5. 3-deoxy-D-manno-octulosonic acid transferase, EC 2.4.99.13
   CMP-3-deoxy-D-manno-octulosonate + KDO-lipid IV(A) -> CMP + H+ + KDO(2)-lipid IV(A)  (cytosol)
   Genes: WP_026914246.1

6. Endotoxin Synthesis (lauroyl transferase), EC 2.3.1.241
   Dodecanoyl-ACP (n-C12:0ACP) + KDO(2)-lipid IV(A) -> Acyl carrier protein + KDO(2)-lipid IV(A) with laurate  (cytosol)
   Genes: WP_026915688.1

7. UDP-N-acetylglucosamine acyltransferase, EC 2.3.1.129
   (R)-3-Hydroxytetradecanoyl-[acyl-carrier protein] + UDP-N-acetyl-D-glucosamine <-> Acyl carrier protein + UDP-3-O-(3-hydroxytetradecanoyl)-N-acetylglucosamine  (cytosol)
   Genes: WP_026916306.1

8. UDP-3-O-acetylglucosamine deacetylase, EC 3.5.1.108
   H2O + UDP-3-O-(3-hydroxytetradecanoyl)-N-acetylglucosamine -> Acetate + UDP-3-O-(3-hydroxytetradecanoyl)-D-glucosamine  (cytosol)
   Genes: WP_026916307.1

9. UDP-3-O-(3-hydroxymyristoyl)glucosamine acyltransferase, EC 2.3.1.191
   (R)-3-Hydroxytetradecanoyl-[acyl-carrier protein] + UDP-3-O-(3-hydroxytetradecanoyl)-D-glucosamine -> Acyl carrier protein + H+ + UDP-2,3-bis(3-hydroxytetradecanoyl)glucosamine  (cytosol)
   Genes: WP_026916308.1 or WP_084509739.1

10. Lipid A disaccaride synthase, EC 2.4.1.182
   2,3-Bis(3-hydroxytetradecanoyl)-beta-D-glucosaminyl 1-phosphate + UDP-2,3-bis(3-hydroxytetradecanoyl)glucosamine -> H+ + Lipid A Disaccharide + UDP  (cytosol)
   Genes: WP_026914545.1

11. Tetraacyldisaccharide 4'kinase, EC 2.7.1.130
   ATP + Lipid A Disaccharide -> ADP + H+ + 2,3,2'3'-Tetrakis(beta-hydroxymyristoyl)-D-glucosaminyl-1,6-beta-D-glucosamine 1,4'-bisphosphate  (cytosol)
   Genes: WP_026915255.1

12. UDP-sugar hydrolase, EC 3.6.1.54
   H2O + UDP-2,3-bis(3-hydroxytetradecanoyl)glucosamine -> 2 H+ + 2,3-Bis(3-hydroxytetradecanoyl)-beta-D-glucosaminyl 1-phosphate + UMP  (cytosol)
   Genes: WP_026913770.1

13. Endotoxin Synthesis (myristoyl transferase), EC 2.3.1.243
   KDO(2)-lipid IV(A) with laurate + Myristoyl-ACP (n-C14:0ACP) -> Acyl carrier protein + KDO(2)-lipid (A)  (cytosol)

14. Lipid A transport via ABC system (periplasm)
   ATP [cytosol] + H2O [cytosol] + KDO(2)-lipid (A) [cytosol] -> ADP [cytosol] + H+ [cytosol] + Phosphate [cytosol] + KDO(2)-lipid (A) [periplasm]
   Genes: WP_026914387.1 or WP_026916019.1

15. Lipid A transport via vector (periplasm to extracellular)
   KDO(2)-lipid (A) [periplasm] -> KDO(2)-lipid (A) [extracellular space]

16. Galactosyltransferase LPS O antigen biosynthesis
   Undecaprenyl phosphate + UDPgalactose -> UMP + Undecaprenyl-diphosphate-galactose  (cytosol)

17. Rhamnosyl transferase LPS O antigen biosynthesis
   DTDP-L-rhamnose + Undecaprenyl-diphosphate-galactose -> DTDP + H+ + Undecaprenyl-diphosphate-galactose-rhamnose  (cytosol)

18. Mannosyl transferase LPS O antigen biosynthesis
   GDP-D-mannose + Undecaprenyl-diphosphate-galactose-rhamnose -> GDP + H+ + Undecaprenyl-diphosphate-galactose-rhamnose-mannose  (cytosol)

19. Abequosyl transferase LPS O antigen biosynthesis
   Undecaprenyl-diphosphate-galactose-rhamnose-mannose + CDP-abequose -> CDP + H+ + Undecaprenyl diphosphate galactose-rhamnose-mannose-abequose  (cytosol)

Subsystem: Lipopolysaccharide Biosynthesis / Recycling